Lipid metabolism > lipid degradation > fatty acid degradation > alternative beta-oxidation
Actinidia chinensis, MapMan bin assignment (PLAZA 5.0)

Identifier: 5.7.3.3
Parent bin: Lipid metabolism > lipid degradation > fatty acid degradation
Child terms with annotated genes: Lipid metabolism > lipid degradation > fatty acid degradation > alternative beta-oxidation > monofunctional enoyl-CoA hydratase (2); Lipid metabolism > lipid degradation > fatty acid degradation > alternative beta-oxidation > monofunctionial hydroxyacyl-CoA dehydrogenase (1)

Lipid metabolism > lipid degradation > fatty acid degradation > alternative beta-oxidation > monofunctional enoyl-CoA hydratase (2):
Actinidia15473, Actinidia17028

Lipid metabolism > lipid degradation > fatty acid degradation > alternative beta-oxidation > monofunctionial hydroxyacyl-CoA dehydrogenase (1):
Actinidia40299
